Glycosylphosphatidylinositol-anchor biosynthesis in Elaeis guineensis

Class: Glycolipid biosynthesis. Proteins placed by automatic annotation (unreviewed entries).

Other members. Genes: LOC105039157 (A0A6I9QR25), LOC105044763 (A0A6I9RCE3), LOC105049053 (A0A6I9RIM1), LOC105053901 (A0A6I9RW30), LOC105054096 (A0A6I9RY60), LOC105056469 (A0A6I9S4N5), LOC105059466 (A0A6I9SBP3), LOC105058989 (A0A6I9SBQ7), LOC105059739 (A0A6I9SE17), LOC105061487 (A0A6I9SJH5), LOC105051520 (A0A6J0PFB1), LOC105058502 (A0A8N4IJA3)
